9-lipoxygenase and 9-allene oxide synthase pathway

Organism: Zea mays Oh7B
Source: MaizeGDB_E2P2_Oh7B E2P2 pathway table (computationally predicted pathway/genome database)

Reactions in order:
1. linoleate + dioxygen => (9S)-HPODE (EC 1.13.11.58; RXN-8495)
   enzyme: linoleate 9S-lipoxygenase, encoded by Zm00038ab055600, Zm00038ab055610, Zm00038ab069540, Zm00038ab136750, Zm00038ab147650, Zm00038ab147710, Zm00038ab220590
2. (9S)-HPODE => 9,10-EOD + H2O (EC 4.2.1.92; RXN-8499)
   enzyme: hydroperoxide dehydratase, encoded by Zm00038ab009650, Zm00038ab060340, Zm00038ab208720, Zm00038ab217720, Zm00038ab416260
3. 9,10-EOD + H2O => α-ketol (EC 3.3.2.-; RXN-8501; spontaneous)
4. α-linolenate + dioxygen => 9(S)-HPOTE (EC 1.13.11; RXN-8497)
   no enzyme is linked to this step in the database
5. 9(S)-HPOTE => 9,10-EOT + H2O (EC 4.2.1.92; RXN-8500)
   no enzyme is linked to this step in the database

Genes (12): Zm00038ab055600, Zm00038ab055610, Zm00038ab069540, Zm00038ab136750, Zm00038ab147650, Zm00038ab147710, Zm00038ab220590, Zm00038ab009650, Zm00038ab060340, Zm00038ab208720, Zm00038ab217720, Zm00038ab416260

Identifier: PWY-5407
Synonyms: 9-lipoxygenase and 9-allene oxide synthase pathway,9-LOX and 9-AOS pathway
Pathway class: Fatty Acid Derivative Biosynthesis
Expected taxonomic range: Viridiplantae
Expected taxonomic range: Viridiplantae
References: PMID 12221977, 11696374, 11085991, 16960383

Summary (from the reference record of this pathway):
Lipoxygenases (LOX) are ubiquitous enzymes in eukaryotes. Depending on the positional specificities, they are further classified as 9-LOX and 13-LOX, converting poly unsaturated fatty acids to 9-hydroperoxides and 13-hydroperoxides, respectively. In plants, most reported LOXs are 13-LOXs, which is important in the biosynthesis of plant hormone jasmonic acid. Interestingly, potato has strong 9-lipoxygenase (9-LOX) activity. The major metabolism products from the 9-LOX derived hydroperoxides 9-HPOD and 9-HPOT are divinyl ethers and epoxy alcohols via the activities of divinyl ether synthase (DES) and epoxy alcohol synthase (EAS), respectively. Divinyl ethers and epoxy alcohols are potato defense compounds. In addition to DES and EAS, a 9-allene oxide synthase (9-AOS) activity has been reported. To date, 9-AOS has only been detected in a few plants including tomato, barley and potato. The limited tissue distribution of 9-AOS suggested their specialized function in plant development control, rather than ubiquitous defensive roles as DES and EAS. It was shown that the alpha-ketol produced from 9-HPOT in Lemna paucicostata and Pharbitis nil functions as a component of a flower-inducing factor.
